# Autophagy - other - Sciurus carolinensis (gray squirrel)
KEGG pathway ncar04136
Organism: Sciurus carolinensis (gray squirrel) (Eukaryotes > Animals > Mammals > Rodents)
Genes are placed on KEGG's reference pathway by orthology. The organism may not use every step.
Class: Cellular Processes > Transport and catabolism

Autophagy is a degradative pathway for the removal of cytoplasmic materials in eukaryotic cells, and is characterized by the formation of a double-membrane structure called the autophagosome, either in a housekeeping capacity or during stress and senescence. The process of autophagy could be divided into several stages: induction, vesicle nucleation, elongation and closure, and fusion and digestion. Most essential autophagic machineries are conserved throughout eukaryotes (see map04140 for animals and map04138 for fungi). This map is for other eukaryotes including plants and protists, where autophagy related genes (ATGs) play similar roles in the life cycle. However, autophagy has been relatively less studied in lower eukaryotes.

Interactions and regulation (reference wiring, genes placed by orthology):
- Key: -> activation, -| inhibition, => induced expression, =| repressed expression, --- binding, -+- dissociation, ..> indirect effect, -/- lost interaction, ... state change.
- Rptor --- Mtor
- Mtor --- Mlst8
- the complex of Rptor + Mtor + Mlst8 -| the complex of Ulk2/124985429 [ULK2] + Atg13 + Atg101 (phosphorylation)
- the complex of Rptor + Mtor + Mlst8 -> Igbp1
- Igbp1 -> Ppp2cb/Ppp2ca
- Ppp2cb/Ppp2ca -| the complex of Ulk2/124985429 [ULK2] + Atg13 + Atg101 (dephosphorylation)
- Ulk2/124985429 [ULK2] -> Atg13
- Atg13 --- Atg101
- Pik3c3 -> 1-Phosphatidyl-D-myo-inositol (phosphorylation)
- Atg10 -> Atg12
- Atg5 --- Atg12
- Atg16l1 --- the complex of Atg12 + Atg5
- the complex of Atg16l1 + Atg12 + Atg5 -> Gabarapl2 group (Gabarapl2, Gabarap, Gabarapl1, 124972265 [GABARAP]) (indirect effect)
- the complex of Atg16l1 + Atg12 + Atg5 -> Atg3
- Atg3 -> Gabarapl2 group
- Atg4c group (Atg4c, Atg4d, Atg4a, Atg4b) -> Gabarapl2 group
- Atg4c group -| the complex of Gabarapl2 group + Phosphatidylethanolamine
- Atg7 -> Atg12; Gabarapl2 group

Genes:
- Pik3c3 (124965428): phosphatidylinositol 3-kinase catalytic subunit type 3 [K00914; EC 2.7.1.137]
- Ppp2cb (124983945): serine/threonine-protein phosphatase 2A catalytic subunit beta isoform [K04382; EC 3.1.3.16]
- Ppp2ca (124987135): serine/threonine-protein phosphatase 2A catalytic subunit alpha isoform [K04382; EC 3.1.3.16]
- Mtor (124979992): serine/threonine-protein kinase mTOR [K07203; EC 2.7.11.1]
- Rptor (124979635): LOW QUALITY PROTEIN: regulatory-associated protein of mTOR-like [K07204]
- Mlst8 (124970271): target of rapamycin complex subunit LST8 isoform X1 [K08266]
- Ulk2 (124979750): LOW QUALITY PROTEIN: serine/threonine-protein kinase ULK2-like [K08269; EC 2.7.11.1]
- 124985429: LOW QUALITY PROTEIN: serine/threonine-protein kinase ULK2-like [K08269; EC 2.7.11.1]
- Atg13 (124959733): autophagy-related protein 13 isoform X1 [K08331]
- Pik3r4 (124992962): phosphoinositide 3-kinase regulatory subunit 4 [K08333; EC 2.7.11.1]
- Becn2 (124961355): beclin-2-like [K08334]
- Becn1 (124979174): beclin-1 isoform X1 [K08334]
- Atg12 (124986713): ubiquitin-like protein ATG12 isoform X1 [K08336]
- Atg7 (124971231): ubiquitin-like modifier-activating enzyme ATG7 isoform X1 [K08337]
- Atg5 (124988817): autophagy protein 5 isoform X1 [K08339]
- Gabarapl2 (124966514): gamma-aminobutyric acid receptor-associated protein-like 2 [K08341]
- 124972265: gamma-aminobutyric acid receptor-associated protein-like isoform X1 [K08341]
- Gabarap (124979597): gamma-aminobutyric acid receptor-associated protein [K08341]
- Gabarapl1 (124982440): gamma-aminobutyric acid receptor-associated protein-like 1 [K08341]
- Atg4c (124967068): cysteine protease ATG4C isoform X1 [K08342; EC 3.4.22.-]
- Atg4d (124968844): cysteine protease ATG4D isoform X1 [K08342; EC 3.4.22.-]
- Atg4a (124971599): cysteine protease ATG4A [K08342; EC 3.4.22.-]
- Atg4b (124980581): cysteine protease ATG4B [K08342; EC 3.4.22.-]
- Atg3 (124992702): ubiquitin-like-conjugating enzyme ATG3 [K08343]
- Igbp1 (124972592): immunoglobulin-binding protein 1 isoform X1 [K17606]
- Atg10 (124987450): ubiquitin-like-conjugating enzyme ATG10 isoform X1 [K17888]
- Atg16l1 (124979776): autophagy-related protein 16-1 isoform X1 [K17890]
- Atg2a (124960149): autophagy-related protein 2 homolog A isoform X1 [K17906]
- Atg2b (124972994): autophagy-related protein 2 homolog B isoform X1 [K17906]
- Atg9a (124978855): autophagy-related protein 9A isoform X1 [K17907]
- Atg9b (124990692): autophagy-related protein 9B [K17907]
- Wipi2 (124970455): WD repeat domain phosphoinositide-interacting protein 2 isoform X1 [K17908]
- Wipi1 (124980634): WD repeat domain phosphoinositide-interacting protein 1 isoform X1 [K17908]
- Atg101 (124982613): autophagy-related protein 101 [K19730]
